One subsystem of KBase model GCF_000015825.1, a genome-scale metabolic model of Methanoculleus marisnigri JR1: 29 reactions and 16 genes.
The model file names no subsystems; reactions are grouped by the subsystem or pathway that their identifiers have in BiGG, VMH, KEGG or MetaCyc, so a group may be only a fragment of its pathway.

- S-Adenosyl-L-methionine + Precorrin 2 ⇌ S-Adenosyl-homocysteine + H+ + Precorrin 3A in the cytosol. S-Adenosyl-L-methionine:precorrin-4 C20-methyltransferase (EC 2.1.1.130), encoded by MEMAR_RS02475.
- S-Adenosyl-L-methionine + Cobalt-precorrin 4 ⇌ S-Adenosyl-homocysteine + H+ + Cobalt-precorrin 5 in the cytosol. cobalt-precorrin-4 methyltransferase (EC 2.1.1.133), encoded by MEMAR_RS02480.
- S-Adenosyl-L-methionine + Precorrin 4 ⇌ S-Adenosyl-homocysteine + H+ + Precorrin 5 in the cytosol. S-adenosyl-L-methionine:precorrin-4 C11 methyltransferase (EC 2.1.1.133), encoded by MEMAR_RS02480.
- S-Adenosyl-L-methionine + Precorrin 3B ⇌ S-Adenosyl-homocysteine + 2 H+ + Precorrin 4 in the cytosol. S-Adenosyl-L-methionine:precorrin-3B C17-methyltransferase (EC 2.1.1.131), encoded by cobJ [MEMAR_RS02490].
- S-Adenosyl-L-methionine + Cobalt-precorrin 3 ⇌ S-Adenosyl-homocysteine + Cobalt-precorrin 4 in the cytosol. precorrin-3B C17-methyltransferase (EC 2.1.1.131), encoded by cobJ [MEMAR_RS02490].
- 2 5-Aminolevulinate → 2 H2O + H+ + Porphobilinogen in the cytosol. 5-aminolevulinate hydro-lyase (adding 5-aminolevulinate and cyclizing; porphobilinogen-forming) (EC 4.2.1.24), encoded by hemB [MEMAR_RS04820].
- H2O + 4 Porphobilinogen → 4 NH3 + Hydroxymethylbilane in the cytosol. porphobilinogen:(4-[2-carboxyethyl]-3-[carboxymethyl]pyrrol-2-yl)methyltransferase (hydrolysing) (EC 2.5.1.61, 4.3.1.8), encoded by hemC [MEMAR_RS04830].
- Hydroxymethylbilane ⇌ H2O + UroporphyrinogenIII in the cytosol. Hydroxymethylbilane hydro-lyase(cyclizing) (EC 4.2.1.75), encoded by MEMAR_RS02630.
- 4 H+ + UroporphyrinogenIII → 4 CO2 + CoproporphyrinogenIII in the cytosol. Uroporphyrinogen-III carboxy-lyase (EC 4.1.1.37), no gene assigned.
- H+ + L-Threonine phosphate → CO2 + (R)-1-Aminopropan-2-yl phosphate in the cytosol. L-threonine-O-3-phosphate carboxy-lyase (EC 4.1.1.81), encoded by MEMAR_RS07090.
- ATP + (R)-1-Aminopropan-2-yl phosphate + Adenosylcobyric acid ⇌ ADP + Phosphate + H+ + Adenosyl cobinamide phosphate in the cytosol. adenosylcobyric acid:(R)-1-aminopropan-2-yl phosphate ligase (EC 6.3.1.10), encoded by cbiB [MEMAR_RS00035].
- GTP + Adenosyl cobinamide phosphate → PPi + H+ + Adenosylcobinamide-GDP in the cytosol. Adenosyl cobinamide phosphate guanyltransferase (EC 2.7.7.62), no gene assigned.
- alpha-Ribazole + Adenosylcobinamide-GDP ⇌ H+ + GMP + Calomide in the cytosol. Adenosylcobalamin 5'-phosphate synthase (EC 2.7.8.26), encoded by cobS [MEMAR_RS03580].
- 5-Aminolevulinate ⇌ L-Glutamate1-semialdehyde in the cytosol. (S)-4-Amino-5-oxopentanoate 4,5-aminomutase (EC 5.4.3.8), encoded by hemL [MEMAR_RS04825].
- NADPH + H+ + L-Glutamyl-tRNA-Glu ⇌ NADP + L-Glutamate1-semialdehyde + tRNA-Glu in the cytosol. L-glutamate-semialdehyde: NADP+ oxidoreductase(L-glutamyl-tRNA(Glu)-forming) (EC 1.2.1.70), encoded by hemA [MEMAR_RS04815].
- ATP + L-Glutamate + tRNA-Glu → PPi + AMP + H+ + L-Glutamyl-tRNA-Glu in the cytosol. L-Glutamate:tRNA(Glu) ligase (AMP-forming) (EC 6.1.1.17, 6.1.1.24), encoded by MEMAR_RS08920.
- 4 H2O + 4 ATP + 4 L-Glutamine + Adenosyl cobyrinate diamide ⇌ 4 ADP + 4 Phosphate + 4 L-Glutamate + 4 H+ + Adenosylcobyric acid in the cytosol. adenosylcobyric acid synthase (glutamine-hydrolysing) (EC 6.3.5.10), encoded by MEMAR_RS09865.
- 1-Aminopropan-2-ol + Adenosylcobyric acid ⇌ H2O + Adenosyl cobinamide in the cytosol. adenosylcobinamide amidohydrolase (EC 3.5.1.90), encoded by MEMAR_RS11605.
- ATP + 1-Aminopropan-2-ol + Adenosylcobyric acid ⇌ ADP + Phosphate + H+ + Adenosyl cobinamide in the cytosol. adenosylcobyric acid:(R)-1-aminopropan-2-ol ligase (ADP-forming) (EC 6.3.1.10), encoded by cbiB [MEMAR_RS00035].
- ATP + Adenosyl cobinamide → ADP + H+ + Adenosyl cobinamide phosphate in the cytosol. Adenosyl cobinamide kinase (EC 2.7.1.156), no gene assigned.
- 2 H+ + Cobalt-precorrin 8 ⇌ Cobyrinate in the cytosol. precorrin-8X methylmutase (EC 5.4.1.2, 5.4.99.60), encoded by MEMAR_RS02495.
- Nicotinate ribonucleotide + Dimethylbenzimidazole ⇌ H+ + Niacin + alpha-Ribazole 5'-phosphate in the cytosol. Nicotinate-nucleotide:dimethylbenzimidazole phospho-D-ribosyltransferase (EC 2.4.2.21), encoded by cobT [MEMAR_RS03590].
- H2O + alpha-Ribazole 5'-phosphate → Phosphate + alpha-Ribazole in the cytosol. alpha-ribazole 5-phosphate phosphatase (EC 3.1.3.73), no gene assigned.
- 3 H+ + Precorrin 8 ⇌ Hydrogenobyrinate in the cytosol. Precorrin 8X 11,12-methylmutase (EC 5.4.1.2, 5.4.99.61), encoded by MEMAR_RS02495.
- ATP + H+ + Cobinamide → Triphosphate + Adenosyl cobinamide in the cytosol. ATP:cobinamide Cobeta-adenosyltransferase (EC 2.5.1.17), no gene assigned.
- NAD + Precorrin 2 → NADH + 2 H+ + Sirohydrochlorin in the cytosol. S-Adenosyl-L-methionine:uroporphyrin-III C-methyltransferase (EC 1.3.1.76), no gene assigned.
- Sirohydrochlorin + Fe2+ → 2 H+ + Siroheme in the cytosol. S-Adenosyl-L-methionine:uroporphyrin-III C-methyltransferase (EC 4.99.1.4), no gene assigned.
- 3 O2 + 2 ProtoporphyrinogenIX → 6 H2O + 2 Protoporphyrin in the cytosol. Protoporphyrinogen-IX:oxygen oxidoreductase (EC 1.3.3.4), no gene assigned.
- Protoporphyrin + Fe2+ → Heme + 2 H+ in the cytosol. protoheme ferro-lyase (protoporphyrin-forming) (EC 4.99.1.1), no gene assigned.

Genes: MEMAR_RS02480, cbiB, MEMAR_RS02475, hemC, MEMAR_RS02630, MEMAR_RS08920, hemB, MEMAR_RS07090, hemL, MEMAR_RS09865, MEMAR_RS02495, cobS, cobJ, MEMAR_RS11605, cobT, hemA

Subsystem: Porphyrin and chlorophyll metabolism